# Retreg1
Organism: Mus musculus (translated from human by orthology)
Identifier: Q8VE91
Protein name: Reticulophagy regulator 1

Regulation collected from pathway and interaction resources:
Camk2b activates Retreg1 [PhosphoSite, SIGNOR; PMID 31930741]
Ar (Androgen receptor) regulates transcription of Retreg1 [HTRIdb; PMID 20610535]
Phosphorylation at Ser151 by Camk2b [PhosphoSite, SIGNOR; PMID 31930741]
Binding partners, no direction known: Gabarap [ELM, HINT; PMID 29867141, 32620754, 26040720]; Gabarapl1 [ELM, HINT; PMID 29867141, 32620754, 26040720, 36949045]; Gabarapl2 [ELM, HINT, HuRI, IntAct; PMID 29867141, 32620754, 26040720]